EMBL GEMs Streptomyces radiopugnans CGMCC 4 3519: Aromatic Compound degradation
Organism: Streptomyces radiopugnans CGMCC 4 3519
7 reactions and 4 genes.
The model file names no subsystems; reactions are grouped by the subsystem or pathway that their identifiers have in BiGG, VMH, KEGG or MetaCyc, so a group may be only a fragment of its pathway.

- NAD+ + Benzyl alcohol ⇌ H+ + NADH + Benzaldehyde in the cytosol. Benzyl alcohol dehydrogenase (EC 1.1.1.90), encoded by WP_093656824.1.
- H2O + NAD+ + Benzaldehyde → 2 H+ + NADH + Benzoate in the cytosol. Benzaldehyde dehydrogenase (EC 1.2.1.29), encoded by WP_093657063.1 or WP_093662193.1.
- ATP + CoA + 4 H+ + Benzoate → AMP + Diphosphate + Benzoyl-CoA in the cytosol. Benzoate CoA ligase (EC 6.2.1.25), encoded by WP_093659597.1.
- 4 H+ + Succinyl-CoA + Benzoate ⇌ Succinate + Benzoyl-CoA in the cytosol. Succinyl:benzoate CoA transferase, no gene assigned.
- 4-Hydroxybenzoate + Succinyl-CoA ⇌ Succinate + 4 hydroxybenoyl CoA in the cytosol. Succinyl:4-hydroxybenzoate CoA transferase, no gene assigned.
- H2O + NAD+ + 4-Hydroxybenzaldehyde → 4-Hydroxybenzoate + 2 H+ + NADH in the cytosol. VNDH 2 (EC 1.2.1.64), encoded by WP_093662193.1.
- 4-Hydroxybenzoate + ATP + CoA → AMP + Diphosphate + 4 hydroxybenoyl CoA in the cytosol. 4-hydroxybenzoate--coenzyme A ligase (EC 6.2.1.27), encoded by WP_093659597.1.

Genes: WP_093659597.1, WP_093656824.1, WP_093657063.1, WP_093662193.1